Lipoprotein biosynthesis (signal peptide cleavage) in Nitrosospira lacus

Class: Protein modification. Proteins placed by automatic annotation (unreviewed entries).

Other members. Genes: lspA (EBAPG3_003175, A0A1W6SM33)
